UMP biosynthesis via salvage pathway in Microcystis panniformis FACHB-1757

Class: Pyrimidine metabolism. Proteins placed by automatic annotation (unreviewed entries).

Sub-pathway: UMP from uracil
Step 1 of 1: uracil phosphoribosyltransferase (EC 2.4.2.9). Genes: upp (VL20_4935, A0A0K1S6N6)
  UMP + diphosphate = 5-phospho-alpha-D-ribose 1-diphosphate + uracil [RHEA:13017]
